2690837.3 (emmamglass/ProbioticsAndWomensHealth): Monoterpenoid biosynthesis
Organism: Eggerthella guodeyinii
3 reactions and 1 gene.
The model file names no subsystems; reactions are grouped by the subsystem or pathway that their identifiers have in BiGG, VMH, KEGG or MetaCyc, so a group may be only a fragment of its pathway.

reaction | equation | compartment | EC | gene rule | PMID
rxn01786_c: (-)-Limonene,NADPH:oxygen oxidoreductase (6-hydroxylating) | Limonene + NADPH + O2 + H+ => (-)-trans-Carveol + H2O + NADP | cytosol | 1.14.13.48 | ag:AAC25032 | -
rxn19263_c: Carveol Dehydrogenase | NADP + (-)-trans-Carveol <=> Carvol + NADPH + H+ | cytosol | 1.1.1.243 | ag:AAC25032 | -
rxn01788_c: (-)-Limonene,NADPH:oxygen oxidoreductase (7-hydroxylating) | NADPH + O2 + H+ + Limonene => Perillyl alcohol + H2O + NADP | cytosol | 1.14.13.49 | ag:AAC25032 | -